Organism: Cystobacter fuscus DSM 52655, genome GCF_002305875.1 (Myxococcota); 3 of 6 orthologous groups of one pathway present.

- PpsA, Phosphoenolpyruvate synthase/pyruvate phosphate dikinase (COG0574; EC 2.7.9.1;EC 2.7.9.2): CYFUS_RS02975 (WP_095991765.1, 786 aa), CYFUS_RS14890 (WP_095985832.1, 795 aa), CYFUS_RS22595 (WP_157758598.1, 917 aa), CYFUS_RS28295 (WP_095988060.1, 871 aa), CYFUS_RS34525 (WP_095989096.1, 681 aa), CYFUS_RS51705 (WP_198316569.1, 81 aa)
  pyruvate + phosphate + ATP = phosphoenolpyruvate + AMP + diphosphate + H(+); pyruvate + ATP + H2O = phosphoenolpyruvate + AMP + phosphate + 2 H(+)
- PckG, Phosphoenolpyruvate carboxykinase, GTP-dependent (COG1274; EC 4.1.1.32): CYFUS_RS09215 (WP_095984885.1, 597 aa)
  oxaloacetate + GTP = phosphoenolpyruvate + GDP + CO2
- SuhB, Archaeal fructose-1,6-bisphosphatase (COG0483; EC 3.1.3.11): CYFUS_RS12265 (WP_095985389.1, 274 aa), CYFUS_RS13040 (WP_095985510.1, 267 aa), CYFUS_RS19005 (WP_095986504.1, 257 aa)
  beta-D-fructose 1,6-bisphosphate + H2O = beta-D-fructose 6-phosphate + phosphate
Not found in this genome: PckA (COG1866), Fbp (COG0158), FbpC (COG3855)

Pathway or system: Gluconeogenesis.
